# Novobiocin biosynthesis - Lysinibacillus capsici
KEGG pathway lcap00401
Organism: Lysinibacillus capsici (Prokaryotes > Bacteria > Bacilli > Lysinibacillus)
Projected from a reference pathway through KEGG orthologs, so not all of it need apply to this organism.
Class: Metabolism > Biosynthesis of other secondary metabolites

## Reactions
- L-Tyrosine <=> 3-(4-Hydroxyphenyl)pyruvate. L-Tyrosine + 2-Oxoglutarate <=> 3-(4-Hydroxyphenyl)pyruvate + L-Glutamate (R00734, EC 2.6.1.1, 2.6.1.9). Catalysed by aspartate aminotransferase: ICJ70_16915; histidinol-phosphate aminotransferase: ICJ70_17300.
- Prephenate => 3-(4-Hydroxyphenyl)pyruvate. Prephenate + NAD+ <=> 3-(4-Hydroxyphenyl)pyruvate + CO2 + NADH + H+ (R01728, EC 1.3.1.12). Catalysed by prephenate dehydrogenase: ICJ70_17295.
